Pathway: Insulin signaling pathway - Emys orbicularis (European pond turtle)
KEGG pathway eob04910
Organism: Emys orbicularis (European pond turtle) (Eukaryotes > Animals > Reptiles > Testudines)
Genes are placed on KEGG's reference pathway by orthology. The organism may not use every step.
Only part of this genome's gene assignments is listed here.
Class: Organismal Systems > Endocrine system

Insulin binding to its receptor results in the tyrosine phosphorylation of insulin receptor substrates (IRS) by the insulin receptor tyrosine kinase (INSR). This allows association of IRSs with the regulatory subunit of phosphoinositide 3-kinase (PI3K). PI3K activates 3-phosphoinositide-dependent protein kinase 1 (PDK1), which activates Akt, a serine kinase. Akt in turn deactivates glycogen synthase kinase 3 (GSK-3), leading to activation of glycogen synthase (GYS) and thus glycogen synthesis. Activation of Akt also results in the translocation of GLUT4 vesicles from their intracellular pool to the plasma membrane, where they allow uptake of glucose into the cell. Akt also leads to mTOR-mediated activation of protein synthesis by eIF4 and p70S6K. The translocation of GLUT4 protein is also elicited through the CAP/Cbl/TC10 pathway, once Cbl is phosphorylated by INSR. Other signal transduction proteins interact with IRS including GRB2. GRB2 is part of the cascade including SOS, RAS, RAF and MEK that leads to activation of mitogen-activated protein kinase (MAPK) and mitogenic responses in the form of gene transcription. SHC is another substrate of INSR. When tyrosine phosphorylated, SHC associates with GRB2 and can thus activate the RAS/MAPK pathway independently of IRS-1.

## Interactions and regulation (reference wiring, genes placed by orthology)
* RAPGEF1 binds CBL.
* SOCS1 group (SOCS1, SOCS3, SOCS4, 135893269 [SOCS3]) inhibits INSR by dephosphorylation.
* INSR activates CBL, SHC1 group (SHC1, SHC2, SHC3, SHC4) and IRS1/IRS4/IRS2 by phosphorylation.
* IRS1/IRS4/IRS2 activates GRB2 and PIK3CA group (PIK3CA, PIK3CB, PIK3CD, PIK3R1, PIK3R3, PIK3R2, 135889480 [PIK3CA_B_D]).
* PIK3CA group activates PRKCI, PDPK1 and MTOR via Phosphatidylinositol-3,4,5-trisphosphate.
* PRKCI acts indirectly on SREBF1.
* SREBF1 indirectly activates ACACA/ACACB, FASN, PKLR and GCK group (GCK, 135874939 [HK], 135881406 [HK], 135881407 [HK]).
* PDPK1 activates AKT3/AKT1/AKT2 and RPS6KB2/RPS6KB1 by phosphorylation.
* PDPK1 activates PRKCI by phosphorylation.
* AKT3/AKT1/AKT2 activates MTOR by phosphorylation.
* AKT3/AKT1/AKT2 inhibits FOXO1, GSK3B and TSC2 by phosphorylation.
* AKT3/AKT1/AKT2 acts indirectly on PPP1CB group (PPP1CB, PPP1CA, PPP1CC, 135891745 [PPP1C]).
* FOXO1 dissociates from PPARGC1A.
* FOXO1 induces expression of PCK1.
* PPP1CB group inhibits PHKG2 group (PHKG2, PHKG1, CALM2, CALM1, CALM3, CALML6, PHKA2, PHKA1, PHKB, 135881638 [CALM]) by dephosphorylation.
* PHKG2 group activates PYGB/PYGL/PYGM by phosphorylation.
* PYGB/PYGL/PYGM inhibits Starch.
* MTOR activates RPS6KB2/RPS6KB1 by phosphorylation.
* MTOR inhibits EIF4EBP1 by phosphorylation.
* RPS6KB2/RPS6KB1 activates RPS6.
* GRB2 activates SOS1/SOS2.
* SOS1/SOS2 activates HRAS group (HRAS, KRAS, NRAS, 135885401 [NRAS]).
* HRAS group activates BRAF/RAF1.
* BRAF/RAF1 activates MAP2K1/MAP2K2 by phosphorylation.
* SHC1 group activates GRB2.
* PTPN1 inhibits INSR and IRS1/IRS4/IRS2 by dephosphorylation.
* INPPL1/135883886 [SHIP2] inhibits Phosphatidylinositol-3,4,5-trisphosphate.
* PRKAA1 group (PRKAA1, PRKAA2, PRKAB2, PRKAB1, PRKAG2, PRKAG1) inhibits ACACA/ACACB by phosphorylation.
* INS activates INSR.
* MAPK10/MAPK8/MAPK9 inhibits IRS1/IRS4/IRS2 by phosphorylation.
* IKBKB inhibits IRS1/IRS4/IRS2 by phosphorylation.
* PTPRF inhibits INSR and IRS1/IRS4/IRS2 by dephosphorylation.
* PTPRF acts indirectly on SHC1 group.
* The complex of TSC2 + TSC1 inhibits RHEB.
* RHEB activates MTOR.
* 3',5'-Cyclic AMP activates PRKAR1B group (PRKAR1B, PRKAR1A, PRKAR2B, 135891736 [PKA]).

## Genes
* FASN (135888495): fatty acid synthase, animal type [K00665; EC 2.3.1.85]
* PYGB (135876888): glycogen phosphorylase [K00688; EC 2.4.1.1]
* PYGL (135878546): glycogen phosphorylase [K00688; EC 2.4.1.1]
* PYGM (135881947): glycogen phosphorylase [K00688; EC 2.4.1.1]
* 135874939: hexokinase-2 [K00844; EC 2.7.1.1]
* 135881406: hexokinase-1 isoform X1 [K00844; EC 2.7.1.1]
* 135881407: hexokinase HKDC1 [K00844; EC 2.7.1.1]
* PHKG2 (135877367): phosphorylase kinase gamma subunit [K00871; EC 2.7.11.19]
* PHKG1 (135890882): phosphorylase kinase gamma subunit [K00871; EC 2.7.11.19]
* PIK3CA (135883440): phosphatidylinositol-4,5-bisphosphate 3-kinase catalytic subunit alpha/beta/delta [K00922; EC 2.7.1.153]
* PIK3CB (135883474): phosphatidylinositol-4,5-bisphosphate 3-kinase catalytic subunit alpha/beta/delta [K00922; EC 2.7.1.153]
* 135889480: phosphatidylinositol-4,5-bisphosphate 3-kinase catalytic subunit alpha/beta/delta [K00922; EC 2.7.1.153]
* PIK3CD (135893393): phosphatidylinositol-4,5-bisphosphate 3-kinase catalytic subunit alpha/beta/delta [K00922; EC 2.7.1.153]
* PCK1 (135886834): phosphoenolpyruvate carboxykinase (GTP) [K01596; EC 4.1.1.32]
* ACACB (135890382): acetyl-CoA carboxylase / biotin carboxylase 2 [K01946; EC 6.4.1.2, 6.3.4.14, 2.1.3.15]
* CALM2 (135875525): calmodulin [K02183]
* CALM1 (135878578): calmodulin [K02183]
* 135881638: calmodulin [K02183]
* CALM3 (135893223): calmodulin [K02183]
* CALML6 (135893593): calmodulin [K02183]
* PIK3R1 (135880692): phosphoinositide-3-kinase regulatory subunit alpha/beta/delta [K02649]
* PIK3R3 (135883101): phosphoinositide-3-kinase regulatory subunit alpha/beta/delta [K02649]
* PIK3R2 (135894042): phosphoinositide-3-kinase regulatory subunit alpha/beta/delta [K02649]
* HRAS (135878789): GTPase HRas [K02833]
* RPS6 (135879839): small subunit ribosomal protein S6e [K02991]
* GSK3B (135875089): glycogen synthase kinase 3 beta [K03083; EC 2.7.11.26]
* SOS1 (135875930): son of sevenless [K03099]
* SOS2 (135877048): son of sevenless [K03099]
* 135891736: cAMP-dependent protein kinase catalytic subunit alpha-like [K04345; EC 2.7.11.11]
* GRB2 (135888488): growth factor receptor-bound protein 2 [K04364]
* BRAF (135873114): B-Raf proto-oncogene serine/threonine-protein kinase [K04365; EC 2.7.11.1]
* RAF1 (135881820): RAF proto-oncogene serine/threonine-protein kinase [K04366; EC 2.7.11.1]
* MAP2K1 (135884495): mitogen-activated protein kinase kinase 1 [K04368; EC 2.7.12.2]
* MAP2K2 (135894034): mitogen-activated protein kinase kinase 2 [K04369; EC 2.7.12.2]
* MKNK1 (135882321): MAP kinase interacting serine/threonine kinase [K04372; EC 2.7.11.1]
* MKNK2 (135894101): MAP kinase interacting serine/threonine kinase [K04372; EC 2.7.11.1]
* CRKL (135890228): C-crk adapter molecule crk [K04438]
* MAPK10 (135878888): mitogen-activated protein kinase 8/9/10 (c-Jun N-terminal kinase) [K04440; EC 2.7.11.24]
* MAPK8 (135881756): mitogen-activated protein kinase 8/9/10 (c-Jun N-terminal kinase) [K04440; EC 2.7.11.24]
* MAPK9 (135882642): mitogen-activated protein kinase 8/9/10 (c-Jun N-terminal kinase) [K04440; EC 2.7.11.24]
* AKT3 (135875825): RAC serine/threonine-protein kinase [K04456; EC 2.7.11.1]
* AKT1 (135878759): RAC serine/threonine-protein kinase [K04456; EC 2.7.11.1]
* AKT2 (135892956): RAC serine/threonine-protein kinase [K04456; EC 2.7.11.1]
* INS (135878284): insulin [K04526]
* INSR (135894334): insulin receptor [K04527; EC 2.7.10.1]
* RPS6KB2 (135877507): ribosomal protein S6 kinase beta [K04688; EC 2.7.11.1]
* RPS6KB1 (135890687): ribosomal protein S6 kinase beta [K04688; EC 2.7.11.1]
* SOCS1 (135884716): suppressor of cytokine signaling 1 [K04694]
* SOCS3 (135888322): suppressor of cytokine signaling 3 [K04696]
* 135893269: suppressor of cytokine signaling 3 [K04696]
* SOCS4 (135877509): suppressor of cytokine signaling 4 [K04697]
* CBL (135889579): E3 ubiquitin-protein ligase CBL [K04707; EC 2.3.2.27]
* PRKAR1B (135884787): cAMP-dependent protein kinase regulator [K04739]
* PRKAR1A (135887642): cAMP-dependent protein kinase regulator [K04739]
* PRKAR2B (135892180): cAMP-dependent protein kinase regulator [K04739]
* PTPRF (135882347): receptor-type tyrosine-protein phosphatase F [K05695; EC 3.1.3.48]
* PTPN1 (135887018): tyrosine-protein phosphatase non-receptor type 1 [K05696; EC 3.1.3.48]
* PRKCI (135883281): atypical protein kinase C iota type [K06069; EC 2.7.11.13]
* PPP1CB (135876404): serine/threonine-protein phosphatase PP1 catalytic subunit [K06269; EC 3.1.3.16]
* PPP1CA (135878779): serine/threonine-protein phosphatase PP1 catalytic subunit [K06269; EC 3.1.3.16]
* PPP1CC (135890580): serine/threonine-protein phosphatase PP1 catalytic subunit [K06269; EC 3.1.3.16]
* 135891745: serine/threonine-protein phosphatase PP1 catalytic subunit [K06269; EC 3.1.3.16]
* PDPK1 (135884951): 3-phosphoinositide dependent protein kinase-1 [K06276; EC 2.7.11.1]
* RAPGEF1 (135891425): Rap guanine nucleotide exchange factor 1 [K06277]
* SHC1 (135892296): SHC-transforming protein 1 [K06279]
* IRS4 (135883386): insulin receptor substrate 2 [K07187]
* IRS2 (135885722): insulin receptor substrate 2 [K07187]
* PHKA2 (135880882): phosphorylase kinase alpha/beta subunit [K07190]
* PHKA1 (135883283): phosphorylase kinase alpha/beta subunit [K07190]
* PHKB (135888614): phosphorylase kinase alpha/beta subunit [K07190]
* SREBF1 (135884227): sterol regulatory element-binding transcription factor 1 [K07197]
* PRKAA1 (135880055): 5'-AMP-activated protein kinase, catalytic alpha subunit [K07198; EC 2.7.11.31]
* PRKAA2 (135882487): 5'-AMP-activated protein kinase, catalytic alpha subunit [K07198; EC 2.7.11.31]
* PRKAB2 (135883086): 5'-AMP-activated protein kinase, regulatory beta subunit [K07199]
* PRKAB1 (135890246): 5'-AMP-activated protein kinase, regulatory beta subunit [K07199]
* PRKAG2 (135875027): 5'-AMP-activated protein kinase, regulatory gamma subunit [K07200]
* PRKAG1 (135891562): 5'-AMP-activated protein kinase, regulatory gamma subunit [K07200]
* FOXO1 (135881487): forkhead box protein O1 [K07201]
* PPARGC1A (135879396): alpha peroxisome proliferator-activated receptor gamma coactivator 1-alpha [K07202]
* MTOR (135893583): serine/threonine-protein kinase mTOR [K07203; EC 2.7.11.1]
* EIF4EBP1 (135873951): eukaryotic translation initiation factor 4E binding protein 1 [K07205]
* TSC1 (135891392): tuberous sclerosis 1 [K07206]
* TSC2 (135884378): tuberous sclerosis 2 [K07207]
* RHEB (135874164): Ras homolog enriched in brain [K07208]
* IKBKB (135874368): inhibitor of nuclear factor kappa-B kinase subunit beta [K07209; EC 2.7.11.10]
* KRAS (135873965): GTPase KRas [K07827]
* NRAS (135878218): GTPase NRas [K07828]
* 135885401: GTPase NRas [K07828]
* ACACA (135890802): acetyl-CoA carboxylase / biotin carboxylase 1 [K11262; EC 6.4.1.2, 6.3.4.14, 2.1.3.15]
* PKLR (135892324): pyruvate kinase isozymes R/L [K12406; EC 2.7.1.40]
* GCK (135874015): glucokinase [K12407; EC 2.7.1.2]
* 135883886: phosphatidylinositol-3,4,5-trisphosphate 5-phosphatase 2 [K15909; EC 3.1.3.86]
* INPPL1 (135886006): phosphatidylinositol-3,4,5-trisphosphate 5-phosphatase 2 [K15909; EC 3.1.3.86]
* IRS1 (135883829): insulin receptor substrate 1 [K16172]
* SHC2 (135894106): SHC-transforming protein 2 [K17447]
* SHC3 (135880226): SHC-transforming protein 3 [K17448]
* SHC4 (135884669): SHC-transforming protein 4 [K17449]
* TBC1D4 (135878899): TBC1 domain family member 4 [K17902]
